# Penicillin and cephalosporin biosynthesis - Delftia tsuruhatensis
KEGG pathway dts00311
Organism: Delftia tsuruhatensis (Prokaryotes > Bacteria > Betaproteobacteria > Delftia)
Derived from the reference map by orthology, which does not show that the pathway is active here.
Class: Metabolism > Biosynthesis of other secondary metabolites

Reactions:
  Penicillin => 6-Aminopenicillanate. Penicillin + H2O <=> Carboxylate + 6-Aminopenicillanate (R02170, EC 3.5.1.11). Catalysed by penicillin G amidase: BI380_31905.
  Penicillin => Penicilloic acid. Penicillin + H2O <=> Penicilloic acid (R06363, EC 3.5.2.6). Catalysed by beta-lactamase class A: BI380_00860.
